L-leucine biosynthesis in Streptomyces roseus

Class: Amino-acid biosynthesis. Proteins placed by automatic annotation (unreviewed entries).

Sub-pathway: L-leucine from 3-methyl-2-oxobutanoate
Step 1 of 4: 2-isopropylmalate synthase (EC 2.3.3.13). Genes: leuA (ACS04_33455, A0A0J6XET7)
  3-methyl-2-oxobutanoate + acetyl-CoA + H2O = (2S)-2-isopropylmalate + CoA + H(+) [RHEA:21524]
Step 2 of 4: 3-isopropylmalate dehydratase (EC 4.2.1.33). Genes: leuC (ACS04_08730, A0A0J6XQ30), leuD (ACS04_08725, A0A0J6XSI0)
  (2R,3S)-3-isopropylmalate = (2S)-2-isopropylmalate [RHEA:32287]
Step 3 of 4: 3-isopropylmalate dehydrogenase (EC 1.1.1.85). Genes: leuB (ACS04_08885, A0A0J6XSN5)
  (2R,3S)-3-isopropylmalate + NAD(+) = 4-methyl-2-oxopentanoate + CO2 + NADH [RHEA:32271]
Step 4 of 4: branched-chain-amino-acid transaminase (EC 2.6.1.42). Genes: ACS04_08880 (A0A0J6XU76)
  L-valine + 2-oxoglutarate = 3-methyl-2-oxobutanoate + L-glutamate [RHEA:24813]
  L-leucine + 2-oxoglutarate = 4-methyl-2-oxopentanoate + L-glutamate [RHEA:18321]
  L-isoleucine + 2-oxoglutarate = (S)-3-methyl-2-oxopentanoate + L-glutamate [RHEA:24801]
Step 4 of 4: branched-chain-amino-acid transaminase (EC 2.6.1.42). Genes: ilvE (ACS04_20745, A0A0J6XMT2)
  L-valine + 2-oxoglutarate = 3-methyl-2-oxobutanoate + L-glutamate [RHEA:24813]
  L-isoleucine + 2-oxoglutarate = (S)-3-methyl-2-oxopentanoate + L-glutamate [RHEA:24801]
  L-leucine + 2-oxoglutarate = 4-methyl-2-oxopentanoate + L-glutamate [RHEA:18321]
